Menaquinone biosynthesis in Niastella caeni

Class: Quinol/quinone metabolism. Proteins placed by automatic annotation (unreviewed entries).

Sub-pathway: menaquinol from 1,4-dihydroxy-2-naphthoate
Step 2 of 2: demethylmenaquinone methyltransferase (EC 2.1.1.163). Genes: ubiE (FAM09_25515, A0A4S8HH56)
  a 2-demethylmenaquinol + S-adenosyl-L-methionine = a menaquinol + S-adenosyl-L-homocysteine + H(+) [RHEA:42640]

Not placed at a step:
Member: futalosine hydrolase (EC 3.2.2.26). Genes: mqnB (FAM09_27850, A0A4S8HCI0)
  futalosine + H2O = dehypoxanthine futalosine + hypoxanthine [RHEA:25904]
Member: aminodeoxyfutalosine synthase (EC 2.5.1.120). Genes: mqnE (FAM09_20780, A0A4S8HRX0)
  3-[(1-carboxyvinyl)-oxy]benzoate + S-adenosyl-L-methionine + H2O = 6-amino-6-deoxyfutalosine + hydrogencarbonate + L-methionine + H(+) [RHEA:33075]
Member: 5,8-dihydroxy-2-naphthoate synthase (EC 4.1.99.29). Genes: mqnD (FAM09_27855, A0A4S8HGX4)
  cyclic dehypoxanthinylfutalosinate = 1,4-dihydroxy-6-naphthoate + dihydroxyacetone [RHEA:33087]
Member: chorismate dehydratase (EC 4.2.1.151). Genes: mqnA (FAM09_13275, A0A4S8HV60)
  chorismate = 3-[(1-carboxyvinyl)-oxy]benzoate + H2O [RHEA:40051]
